Coenzyme metabolism > tetrapyrrol biosynthesis > uroporphyrinogen III formation
Chenopodium quinoa, MapMan bin assignment (PLAZA 5.0)

Identifier: 7.12.2
Parent bin: Coenzyme metabolism > tetrapyrrol biosynthesis
Child terms with annotated genes: Coenzyme metabolism > tetrapyrrol biosynthesis > uroporphyrinogen III formation > porphobilinogen synthase (2); Coenzyme metabolism > tetrapyrrol biosynthesis > uroporphyrinogen III formation > porphobilinogen deaminase (2); Coenzyme metabolism > tetrapyrrol biosynthesis > uroporphyrinogen III formation > uroporphyrinogen III synthase (2)

Coenzyme metabolism > tetrapyrrol biosynthesis > uroporphyrinogen III formation > porphobilinogen synthase (2):
- LOC110709769 (delta-aminolevulinic acid dehydratase, chloroplastic-like)
- LOC110724612 (delta-aminolevulinic acid dehydratase, chloroplastic)

Coenzyme metabolism > tetrapyrrol biosynthesis > uroporphyrinogen III formation > porphobilinogen deaminase (2):
LOC110718360, LOC110727146

Coenzyme metabolism > tetrapyrrol biosynthesis > uroporphyrinogen III formation > uroporphyrinogen III synthase (2):
AUR62040067 LOC110696595
